# Predicted complex CALHM4-CRYBG1-LYG2
Organism: Homo sapiens
Complex Portal accession: CPX-19090

Components:
CALHM4 (Calcium homeostasis modulator protein 4, UniProt Q5JW98)
LYG2 (Lysozyme g-like protein 2, UniProt Q86SG7)
CRYBG1 (Beta/gamma crystallin domain-containing protein 1, UniProt Q9Y4K1)

hu.MAP: huMAP3_05399.1
Evidence: machine learning method evidence used in automatic assertion (ECO:0008004)